Glycolysis in Plasmodium inui San Antonio 1

Class: Carbohydrate degradation. Proteins placed by automatic annotation (unreviewed entries).

Sub-pathway: D-glyceraldehyde 3-phosphate and glycerone phosphate from D-glucose
Step 1 of 4: hexokinase (EC 2.7.1.1). Genes: C922_00952 (W7AB97)
  a D-hexose + ATP = a D-hexose 6-phosphate + ADP + H(+) [RHEA:22740]
  D-fructose + ATP = D-fructose 6-phosphate + ADP + H(+) [RHEA:16125]
Step 2 of 4: glucose-6-phosphate isomerase (EC 5.3.1.9). Genes: pgi (C922_03127, W7A5D7)
  alpha-D-glucose 6-phosphate = beta-D-fructose 6-phosphate [RHEA:11816]
Step 3 of 4: 6-phosphofructokinase (EC 2.7.1.11); diphosphate--fructose-6-phosphate 1-phosphotransferase (EC 2.7.1.90). Genes: C922_01589 (W7A3W2)
  beta-D-fructose 6-phosphate + ATP = beta-D-fructose 1,6-bisphosphate + ADP + H(+) [RHEA:16109]
  beta-D-fructose 6-phosphate + diphosphate = beta-D-fructose 1,6-bisphosphate + phosphate + H(+) [RHEA:13613]
Step 4 of 4: fructose-bisphosphate aldolase (EC 4.1.2.13). Genes: C922_00340 (W7A8C7)
  beta-D-fructose 1,6-bisphosphate = D-glyceraldehyde 3-phosphate + dihydroxyacetone phosphate [RHEA:14729]

Sub-pathway: D-glyceraldehyde 3-phosphate from glycerone phosphate
Step 1 of 1: triose-phosphate isomerase (EC 5.3.1.1). Genes: C922_02058 (W7A2A3), C922_00389 (W7AVV4)
  D-glyceraldehyde 3-phosphate = dihydroxyacetone phosphate [RHEA:18585]

Sub-pathway: pyruvate from D-glyceraldehyde 3-phosphate
Step 1 of 5: glyceraldehyde-3-phosphate dehydrogenase (phosphorylating) (EC 1.2.1.12); glyceraldehyde-3-phosphate dehydrogenase (NAD(P)(+)) (phosphorylating) (EC 1.2.1.59). Genes: C922_00155 (W7A7W7)
  D-glyceraldehyde 3-phosphate + phosphate + NAD(+) = (2R)-3-phospho-glyceroyl phosphate + NADH + H(+) [RHEA:10300]
Step 2 of 5: phosphoglycerate kinase (EC 2.7.2.3). Genes: C922_01661 (W7AGD9)
  (2R)-3-phosphoglycerate + ATP = (2R)-3-phospho-glyceroyl phosphate + ADP [RHEA:14801]
Step 4 of 5: phosphopyruvate hydratase (EC 4.2.1.11). Genes: C922_02112 (W7APR3)
  (2R)-2-phosphoglycerate = phosphoenolpyruvate + H2O [RHEA:10164]
Step 5 of 5: pyruvate kinase (EC 2.7.1.40). Genes: C922_00980 (W7AT10)
  pyruvate + ATP = phosphoenolpyruvate + ADP + H(+) [RHEA:18157]

Not placed at a step:
Other members. Genes: C922_05109 (W6ZUB5), C922_02283 (W7A7A1)
